# MAPK signaling pathway - yeast - Podospora anserina
KEGG pathway pan04011
Organism: Podospora anserina (Eukaryotes > Fungi > Ascomycetes > Sordariomycetes)
Genes are placed on KEGG's reference pathway by orthology. The organism may not use every step.
Class: Environmental Information Processing > Signal transduction

The S. cerevisiae genome encodes multiple MAP kinase orthologs. One (Fus3) mediates cellular response to peptide pheromones. Another (Kss1) permits adjustment to nutrient limiting conditions. A third (Hog1) is necessary for survival under hyperosmotic conditions. A fourth (Slt2/Mpk1) is required for repair of injuries to the cell wall. As in mammalian cells, these pathways consist of a conserved module in which three kinases phosphorylate each other in sequence. The MAPK is phosphorylated by the MAPK/ERK kinase (MAPKK/MEK), which is itself phosphorylated by a MEK kinase (MAPKKK/MEKK).

[Interactions and regulation (reference wiring, genes placed by orthology)]
PODANSg917 [CSNK1] inhibits PODANSg766 [STE2] and PODANSg5308 [STE3] by phosphorylation.
PODANSg928 [NEDD4] inhibits PODANSg766 [STE2] and PODANSg5308 [STE3] by ubiquitination.
PODANSg7274 [RGA1_2] inhibits PODANSg5389 [CDC42].
PODANSg5389 [CDC42] activates the complex of PODANSg3167 [PAK1] + PODANSg5233 [CLA4] and PODANSg8360 [BNI1].
PODANSg7496 [BEM1] binds PODANSg5389 [CDC42], the complex of PODANSg3167 [PAK1] + PODANSg5233 [CLA4] and PODANSg1856 [CDC24].
PODANSg1856 [CDC24] activates PODANSg5389 [CDC42].
PODANSg3167 [PAK1] activates PODANSg5199 [STE11] by phosphorylation.
PODANSg5199 [STE11] activates PODANSg7868 [STE7] by phosphorylation.
PODANSg7868 [STE7] activates PODANSg9249 [ERK] by phosphorylation.
PODANSg9249 [ERK] activates PODANSg8360 [BNI1] and PODANSg4885 [STE12] by phosphorylation.
PODANSg4885 [STE12] binds PODANSg4424 [MCM1].
PODANSg5075 [STE50] binds PODANSg5199 [STE11].
PODANSg3850 [PTP2_3] inhibits PODANSg9249 [ERK] by dephosphorylation.
PODANSg5310 [MSG5] inhibits PODANSg9249 [ERK] by dephosphorylation.
The complex of PODANSg5382 [GNG] + PODANSg5048 [GNB1] activates the complex of PODANSg3167 [PAK1] + PODANSg5233 [CLA4].
PODANSg6970 [PDPK1] activates PODANS72p033 [PRKCA] by phosphorylation.
PODANS72p033 [PRKCA] activates PODANSg1778 [BCK1] by phosphorylation.
PODANSg1778 [BCK1] activates PODANSg5429 [MKK1_2] by phosphorylation.
PODANSg1472 [WSC]/PODANSg3664 [WSC] activates PODANSg4202 [ROM1_2].
PODANSg4202 [ROM1_2] activates PODANSg6544 [RHOA].
PODANSg6544 [RHOA] activates PODANS72p033 [PRKCA] and PODANSg8360 [BNI1].
PODANSg5483 [SAC7]/PODANSg09222 [SAC7] inhibits PODANSg6544 [RHOA].
PODANSg09927 [RLM1] induces expression of PODANSg1678 [1,3-beta-glucan synthase].
PODANSg5421 [PAF1] induces expression of PODANSg1678 [1,3-beta-glucan synthase].
PODANSg09716 [MIH1] activates the complex of PODANSg3265 [CDC28] + PODANSg2116 [CLB2] by dephosphorylation.
PODANS72p284 [SHO1] activates PODANSg5389 [CDC42].
PODANS72p284 [SHO1] binds PODANSg5199 [STE11], PODANSg5075 [STE50] and PODANSg4003 [PBS2].
PODANSg5389 [CDC42] activates the complex of PODANSg5233 [CLA4] + PODANSg3167 [PAK1].
PODANSg5389 [CDC42] binds PODANSg5075 [STE50].
The complex of PODANSg5233 [CLA4] + PODANSg3167 [PAK1] activates PODANSg5199 [STE11] by phosphorylation.
PODANSg5199 [STE11] activates PODANSg4003 [PBS2] by phosphorylation.
PODANSg4003 [PBS2] activates PODANSg3754 [P38] by phosphorylation.
PODANSg3754 [P38] inhibits PODANSg7916 [SKO1] and the complex of PODANSg4429 [HSL1] + PODANSg7039 [PRMT5] by phosphorylation.
PODANSg7916 [SKO1] activates the complex of PODANSg6567 [SSN6] + PODANSg5470 [TUP1].
The complex of PODANSg4429 [HSL1] + PODANSg7039 [PRMT5] inhibits PODANSg9143 [SWE1].
PODANSg9143 [SWE1] inhibits the complex of PODANSg3265 [CDC28] + PODANSg2116 [CLB2] by phosphorylation.
PODANSg7889 [OPY2] binds PODANSg5075 [STE50].
PODANSg7807 [SLN1] activates PODANSg6558 [YPD1] by phosphorylation.
PODANSg6558 [YPD1] inhibits PODANSg097 [SSK1] by phosphorylation.
PODANSg097 [SSK1] activates PODANSg5912 [SSK2] by phosphorylation.
PODANSg5912 [SSK2] activates PODANSg4003 [PBS2] by phosphorylation.
PODANSg5029 [PTC1] inhibits PODANSg3754 [P38] by dephosphorylation.
PODANSg3850 [PTP2_3] inhibits PODANSg3754 [P38] by dephosphorylation.
PODANS72p284 [SHO1] activates PODANSg1856 [CDC24].
PODANSg5389 [CDC42] activates PODANSg3167 [PAK1] and PODANSg09979 [YWHAE]/PODANSg10060 [YWHAE].
PODANSg09979 [YWHAE]/PODANSg10060 [YWHAE] activates PODANSg3167 [PAK1].
PODANSg5075 [STE50] activates PODANSg5199 [STE11].
PODANSg7889 [OPY2] activates PODANSg5075 [STE50].
PODANSg4885 [STE12] binds PODANSg09690 [TEAD].

[Genes]
PODANSg766: hypothetical protein [K11213]
PODANSg5308: hypothetical protein [K04627]
PODANSg917: hypothetical protein [K02218; EC 2.7.11.1]
PODANSg928: hypothetical protein [K10591; EC 2.3.2.26]
PODANSg5048: hypothetical protein [K04536]
PODANSg5382: hypothetical protein [K07973]
PODANSg7195: hypothetical protein [K19838]
PODANSg1856: hypothetical protein [K11236]
PODANSg5389: hypothetical protein [K04393]
PODANSg7274: hypothetical protein [K19839]
PODANSg7496: hypothetical protein [K11237]
PODANSg3167: hypothetical protein [K04409; EC 2.7.11.1]
PODANSg5233: hypothetical protein [K19833; EC 2.7.11.1]
PODANSg8360: hypothetical protein [K11238]
PODANSg5199: hypothetical protein [K11228; EC 2.7.11.25]
PODANSg5075: hypothetical protein [K19841]
PODANSg7868: hypothetical protein [K11226; EC 2.7.12.2]
PODANSg9249: hypothetical protein [K04371; EC 2.7.11.24]
PODANSg3850: hypothetical protein [K19806; EC 3.1.3.48]
PODANSg5310: hypothetical protein [K11240; EC 3.1.3.48]
PODANSg4885: hypothetical protein [K11215]
PODANSg4424: hypothetical protein [K12412]
PODANSg3265: hypothetical protein [K04563; EC 2.7.11.22]
PODANSg1472: hypothetical protein [K11244]
PODANSg3664: hypothetical protein [K11244]
PODANSg4202: hypothetical protein [K19842]
PODANSg2129: hypothetical protein [K00888; EC 2.7.1.67]
PODANSg1803: hypothetical protein [K00889; EC 2.7.1.68]
PODANSg6544: hypothetical protein [K04513]
PODANSg5483: hypothetical protein [K19845]
PODANSg09222: hypothetical protein [K19845]
PODANS72p033: hypothetical protein [K02677; EC 2.7.11.13]
PODANSg6970: hypothetical protein [K06276; EC 2.7.11.1]
PODANSg1778: hypothetical protein [K11229; EC 2.7.11.25]
PODANSg5429: hypothetical protein [K08294; EC 2.7.12.2]
PODANSg09927: hypothetical protein [K09265]
PODANSg1678: hypothetical protein [K00706; EC 2.4.1.34]
PODANSg5421: hypothetical protein [K15174]
PODANSg09716: hypothetical protein [K02555; EC 3.1.3.48]
PODANSg2116: hypothetical protein [K23469]
PODANS72p284: hypothetical protein [K11246]
PODANSg7889: hypothetical protein [K19850]
PODANSg7807: hypothetical protein [K11231; EC 2.7.13.3]
PODANSg6558: hypothetical protein [K11232]
PODANSg097: hypothetical protein [K11233]
PODANSg5912: hypothetical protein [K11230; EC 2.7.11.25]
PODANSg4003: hypothetical protein [K11227; EC 2.7.12.2]
PODANSg3754: hypothetical protein [K04441; EC 2.7.11.24]
PODANSg5029: hypothetical protein [K19704; EC 3.1.3.16]
PODANSg09885: hypothetical protein [K00006; EC 1.1.1.8]
PODANSg2469: hypothetical protein [K03781; EC 1.11.1.6]
PODANSg1654: hypothetical protein [K03781; EC 1.11.1.6]
PODANSg4897: hypothetical protein [K03781; EC 1.11.1.6]
PODANSg4619: hypothetical protein [K03781; EC 1.11.1.6]
PODANSg7916: hypothetical protein [K09051]
PODANSg6567: hypothetical protein [K06665]
PODANSg5470: hypothetical protein [K06666]
PODANSg4429: hypothetical protein [K02515; EC 2.7.11.-]
PODANSg7039: hypothetical protein [K02516; EC 2.1.1.320]
PODANSg9143: hypothetical protein [K03114; EC 2.7.11.1]
PODANSg09979: hypothetical protein [K06630]
PODANSg10060: hypothetical protein [K06630]
PODANSg09690: hypothetical protein [K09448]
